1578165.6 (emmamglass/ProbioticsAndWomensHealth): Amino sugar and nucleotide sugar metabolism
Organism: Mycobacteroides saopaulense
13 reactions and 16 genes.
The model file names no subsystems; reactions are grouped by the subsystem or pathway that their identifiers have in BiGG, VMH, KEGG or MetaCyc, so a group may be only a fragment of its pathway.
Gene identifiers with a prefix, such as msao:MYCSP_20840, appear to be sequence matches in KEGG and can belong to other species.

- Chitobiose + H2O <-> 2 N-Acetyl-beta-D-glucosamine in the cytosol. chitobiose N-acetylglucosaminohydrolase (EC 3.2.1.52), encoded by msao:MYCSP_20840 or aak:AA2016_0161 or sst:SSUST3_0785 or pth:PTH_2281 or rmr:Rmar_0925 or srm:SRM_00449 or rbar:AWN76_000305 or sru:SRU_0372.
- UDP-L-Ara4O + L-Glutamate <-> UDP-L-Ara4N + 2-Oxoglutarate in the cytosol. rxn07474 (EC 2.6.1.87, 2.6.1.92), encoded by dol:Dole_2465.
- GLUM + ATP <-> ADP + H+ + D-Glucosamine phosphate in the cytosol. Atp:D-Glucosamine 6-Phosphotransferase (EC 2.7.1.1, 2.7.1.8), encoded by miz:BAB75_02340.
- D-Glucosamine phosphate <-> D-Glucosamine1-phosphate in the cytosol. Phosphoglucosamine Mutase (EC 5.4.2.10), encoded by msao:MYCSP_17305.
- Acetyl-CoA + D-Glucosamine1-phosphate -> CoA + H+ + N-Acetyl-D-glucosamine1-phosphate in the cytosol. Glucosamine-1-Phosphate N-Acetyltransferase (EC 2.3.1.157), encoded by msao:MYCSP_04990.
- N-Acetyl-D-glucosamine1-phosphate + UTP <-> PPi + UDP-N-acetylglucosamine in the cytosol. Udp-N-Acetylglucosamine Diphosphorylase (EC 2.7.7.23), encoded by msao:MYCSP_04990.
- UDP-N-acetylglucosamine + Phosphoenolpyruvate -> UDP-N-acetylglucosamine enolpyruvate + Phosphate in the cytosol. Phosphoenolpyruvate:Udp-N-Acetyl-D-Glucosamine 1-Carboxyvinyl-Transferase (EC 2.5.1.7), encoded by msao:MYCSP_06450.
- NADP + UDP-MurNAc <-> NADPH + H+ + UDP-N-acetylglucosamine enolpyruvate in the cytosol. UDP-N-acetylmuramate:NADP+ oxidoreductase (EC 1.1.1.158, 1.3.1.98), encoded by msao:MYCSP_18955.
- UDP-MurNAc + NAD <-> NADH + H+ + UDP-N-acetylglucosamine enolpyruvate in the cytosol. UDP-N-acetylmuramate:NADP+ oxidoreductase (EC 1.1.1.158, 1.3.1.98), encoded by msao:MYCSP_18955.
- UDP-N-acetylglucosamine <-> UDP-N-acetyl-D-mannosamine in the cytosol. UDP-N-acetyl-D-glucosamine 2-epimerase (EC 5.1.3.14), no gene assigned.
- N-Acetyl-D-glucosamine 6-phosphate + H2O <-> Acetate + D-Glucosamine phosphate in the cytosol. N-Acetyl-D-glucosamine-6-phosphate amidohydrolase (EC 3.5.1.25), encoded by msao:MYCSP_01580.
- CDP-4-dehydro-3,6-dideoxy-D-glucose + H2O + NAD <-> CDP-4-dehydro-6-deoxy-D-glucose + NADH + H+ in the cytosol. CDP-4-dehydro-3,6-dideoxy-D-glucose:NAD+ 3-oxydoreductase (EC 1.17.1.1), encoded by acu:Atc_1922.
- H2O + NADP + CDP-4-dehydro-3,6-dideoxy-D-glucose <-> NADPH + H+ + CDP-4-dehydro-6-deoxy-D-glucose in the cytosol. CDP-4-dehydro-3,6-dideoxy-D-glucose:NADP+ 3-oxydoreductase (EC 1.17.1.1), encoded by acu:Atc_1922.

Genes: msao:MYCSP_20840, aak:AA2016_0161, sst:SSUST3_0785, pth:PTH_2281, rmr:Rmar_0925, srm:SRM_00449, rbar:AWN76_000305, sru:SRU_0372, dol:Dole_2465, msao:MYCSP_06450, msao:MYCSP_17305, miz:BAB75_02340, msao:MYCSP_04990, acu:Atc_1922, msao:MYCSP_18955, msao:MYCSP_01580